Receptor: Q75IR4
Organism: Oryza sativa Japonica Group

Ligands in cell-cell communication lists:
1. LAC22 (Laccase-22): listed by PlantPhoneDB; from orthologs
2. LAC4 (Laccase-4): listed by PlantPhoneDB; from orthologs
3. Os01g0842500: listed by PlantPhoneDB; from orthologs
4. Os03g0788600: listed by PlantPhoneDB; from orthologs
5. Os03g0788700: listed by PlantPhoneDB; from orthologs
6. Os07g0160600: listed by PlantPhoneDB; from orthologs
7. Q852N8: listed by PlantPhoneDB; from orthologs